MapMan bin: Protein biosynthesis > ribosome biogenesis > small ribosomal subunit (SSU)
Species: Eragrostis curvula
Database: MapMan bin assignment (PLAZA 5.0)
Identifier: 17.1.3
Parent bin: Protein biosynthesis > ribosome biogenesis
Child terms with annotated genes: Protein biosynthesis > ribosome biogenesis > small ribosomal subunit (SSU) > SSU proteome (110); Protein biosynthesis > ribosome biogenesis > small ribosomal subunit (SSU) > SSU processome (49)

Protein biosynthesis > ribosome biogenesis > small ribosomal subunit (SSU) > SSU proteome (110):
EJB05_15209, EJB05_11248, EJB05_35014, EJB05_11333, EJB05_18287, EJB05_04012, EJB05_03883, EJB05_54429, EJB05_02052, EJB05_22900, EJB05_36563, EJB05_53840, EJB05_46535, EJB05_35215, EJB05_18675, EJB05_50892, EJB05_21948, EJB05_11155, EJB05_44157, EJB05_19343, EJB05_41967, EJB05_10592, EJB05_36567, EJB05_01582, EJB05_12469,
EJB05_06650, EJB05_11444, EJB05_18563, EJB05_11074, EJB05_01609, EJB05_36030, EJB05_06388, EJB05_15499, EJB05_52132, EJB05_50895, EJB05_21132, EJB05_07666, EJB05_37967, EJB05_24433, EJB05_07802, EJB05_46570, EJB05_21681, EJB05_41285, EJB05_06665, EJB05_38854, EJB05_55482, EJB05_35017, EJB05_25483, EJB05_18682, EJB05_24106,
EJB05_24958, EJB05_21654, EJB05_38236, EJB05_41223, EJB05_21453, EJB05_01963, EJB05_53003, EJB05_22695, EJB05_21528, EJB05_35891, EJB05_13536, EJB05_57704, EJB05_07347, EJB05_48606, EJB05_06189, EJB05_45610, EJB05_01430, EJB05_52748, EJB05_22682, EJB05_03840, EJB05_07907, EJB05_20808, EJB05_57454, EJB05_17373, EJB05_22877,
EJB05_10084, EJB05_11332, EJB05_56205, EJB05_27651, EJB05_40829, EJB05_35949, EJB05_18943, EJB05_04055, EJB05_44571, EJB05_44119, EJB05_35821, EJB05_09375, EJB05_10083, EJB05_53842, EJB05_39324, EJB05_26397, EJB05_55888, EJB05_53841, EJB05_50706, EJB05_46445, EJB05_46447, EJB05_19350, EJB05_05087, EJB05_55671, EJB05_13594,
EJB05_18865, EJB05_33852, EJB05_17130, EJB05_32811, EJB05_04264, EJB05_53272, EJB05_11168, EJB05_45998, EJB05_07027, EJB05_03928

Protein biosynthesis > ribosome biogenesis > small ribosomal subunit (SSU) > SSU processome (49):
EJB05_02145, EJB05_02170, EJB05_02390, EJB05_02447, EJB05_04681, EJB05_04697, EJB05_06203, EJB05_06437, EJB05_06686, EJB05_07388, EJB05_07990, EJB05_08008, EJB05_09243, EJB05_10027, EJB05_10050, EJB05_10478, EJB05_11017, EJB05_11023, EJB05_11036, EJB05_12875, EJB05_18149, EJB05_18159, EJB05_18502, EJB05_19846, EJB05_21546,
EJB05_29661, EJB05_32714, EJB05_32802, EJB05_36780, EJB05_38480, EJB05_39491, EJB05_39555, EJB05_40016, EJB05_40198, EJB05_40253, EJB05_40969, EJB05_41704, EJB05_45472, EJB05_48188, EJB05_48224, EJB05_48460, EJB05_48477, EJB05_52276, EJB05_52518, EJB05_53434, EJB05_54557, EJB05_54758, EJB05_55166, EJB05_55364
